L-alanine degradation via dehydrogenase pathway in Paenibacillus oryzisoli

Class: Amino-acid degradation. Proteins placed by automatic annotation (unreviewed entries).

Sub-pathway: NH(3) and pyruvate from L-alanine
Step 1 of 1: alanine dehydrogenase (EC 1.4.1.1). Genes: A8708_22895 (A0A198A2K2), A8708_10160 (A0A198APH1)
  L-alanine + NAD(+) + H2O = pyruvate + NH4(+) + NADH + H(+) [RHEA:18405]
